Galactose metabolism in Dorea formicigenerans ERR1203975
Subsystem of AGORA2 Dorea formicigenerans ERR1203975, a genome-scale metabolic model of Dorea formicigenerans ERR1203975, version 2.01. It holds 5 reactions and 7 genes.

1. b-galactosidase, EC 3.2.1.23
   H2O + Lactose => D-Galactose + D-glucose  (cytosol)
   Genes: ERR1203975.contigs.RAST.CDS.2779 or ERR1203975.contigs.RAST.CDS.1419

2. Galactokinase, EC 2.7.1.6
   ATP + D-Galactose => ADP + D-galactopyranose 1-phosphate + H+  (cytosol)
   Genes: ERR1203975.contigs.RAST.CDS.634 or ERR1203975.contigs.RAST.CDS.1495

3. Galactose-1-Phosphate Uridylyltransferase, EC 2.7.7.10, 2.7.7.64
   D-galactopyranose 1-phosphate + H+ + UTP <=> Diphosphate + UDP-D-galactose(2-)  (cytosol)
   Genes: ERR1203975.contigs.RAST.CDS.635

4. UDPglucose 4-Epimerase, EC 5.1.3.2
   UDPglucose <=> UDP-D-galactose(2-)  (cytosol)
   Genes: ERR1203975.contigs.RAST.CDS.2866 or ERR1203975.contigs.RAST.CDS.327

5. UDPglucose-Hexose-1-Phosphate Uridylyltransferase, EC 2.7.7.12
   D-galactopyranose 1-phosphate + UDPglucose <=> D-Glucose 1-phosphate + UDP-D-galactose(2-)  (cytosol)